Pathway: mTOR signaling pathway - Tenebrio molitor (yellow mealworm)
KEGG pathway tmol04150
Organism: Tenebrio molitor (yellow mealworm) (Eukaryotes > Animals > Insects > Coleoptera)
Genes are placed on KEGG's reference pathway by orthology. The organism may not use every step.
Only part of this genome's gene assignments is listed here.
Class: Environmental Information Processing > Signal transduction

## Interactions and regulation (reference wiring, genes placed by orthology)
mio group (mio, Nup44A, Wdr24, Wdr59, Sec13) inhibits Iml1/Nprl2/Nprl3.
Iml1/Nprl2/Nprl3 inhibits RagA-B.
RagA-B binds RagC-D.
JhI-21/mnd/gb binds CD98hc.
AMP activates AMPKalpha.
AMPKalpha activates the complex of Tsc1/gig + TBC1d7 by phosphorylation.
AMPKalpha inhibits Tor by phosphorylation.
The complex of Tsc1/gig + TBC1d7 inhibits Rheb/138131280 [RHEB].
Rheb/138131280 [RHEB] activates Tor.
Tor binds Lst8, raptor and Tti1.
Tor activates 138127029 [CLIP1], Lpin and 138125680 [RPS6KB] by phosphorylation.
Tor inhibits Atg1 by phosphorylation.
138125680 [RPS6KB] activates 138136409 [EIF4B] by phosphorylation.
The complex of Lkb1 + Stlk + Mo25 activates AMPKalpha by phosphorylation.
138127841 [SLC38A9] activates Lamtor1 group (Lamtor1, Lamtor2, Lamtor3, Lamtor4).
Lamtor1 group activates the complex of RagA-B + RagC-D.
The complex of RagA-B + RagC-D activates Tor.
Vha55 group (Vha55, Vha44, Vha26, Vha14-1, Vha13, VhaSFD, 138133598 [ATPeV1A], 138124532 [ATPeV1G]) activates Lamtor1 group.
138130592 [FNIP2] binds BHD.
The complex of BHD + 138130592 [FNIP2] activates the complex of RagA-B + RagC-D.
Skp2 inhibits RagA-B by ubiquitination.
wg group (wg, Wnt6, Wnt2, Wnt4, Wnt10, 138122705 [WNT4], 138122642 [WNT5], 138131289 [WNT9], 138130077 [WNT11]) activates the complex of fz/fz2/138138014 [FZD4] + arr.
The complex of fz/fz2/138138014 [FZD4] + arr activates dsh.
dsh inhibits 138133761 [GSK3B].
138133761 [GSK3B] activates the complex of Tsc1/gig + TBC1d7 by phosphorylation.
fz/fz2/138138014 [FZD4] binds arr.
IKKbeta inhibits the complex of Tsc1/gig + TBC1d7 by phosphorylation.
Pten inhibits Phosphatidylinositol-3,4,5-trisphosphate by phosphorylation.
Phosphatidylinositol-3,4,5-trisphosphate activates Pdk1.
Pdk1 activates Akt by phosphorylation.
Akt inhibits the complex of Tsc1/gig + TBC1d7 by phosphorylation.
138135216 [IGF1]/138133104 [INS]/138141398 [INS] activates 138140265 [INSR].
138140265 [INSR] activates drk/138126221 [GRB2] and chico.
drk/138126221 [GRB2] activates Sos.
Sos activates Ras85D.
Ras85D activates Raf.
Raf activates Dsor1 by phosphorylation.
Dsor1 activates rl by phosphorylation.
rl activates S6kII by phosphorylation.
rl inhibits the complex of Tsc1/gig + TBC1d7 by phosphorylation.
S6kII inhibits the complex of Tsc1/gig + TBC1d7 by phosphorylation.
chico activates Pi3K92E/Pi3K21B by phosphorylation.
Pi3K92E/Pi3K21B activates Phosphatidylinositol-3,4,5-trisphosphate.
Pi3K92E/Pi3K21B activates Tor by phosphorylation.
Tor binds rictor.
Tor activates 138128913 [PRKCA] by phosphorylation.
rictor binds Sin1.
138125680 [RPS6KB] inhibits chico by phosphorylation.

## Genes
138122705: wingless-type MMTV integration site family, member 4 [K00408]
138122642: wingless-type MMTV integration site family, member 5 [K00444]
Wnt6 (138130700): wingless-type MMTV integration site family, member 6 [K00445]
Wnt2 (138122957): wingless-type MMTV integration site family, member 7 [K00572]
Pi3K92E (138127417): phosphatidylinositol-4,5-bisphosphate 3-kinase catalytic subunit alpha/beta/delta [K00922; EC 2.7.1.153]
Wnt4 (138131288): wingless-type MMTV integration site family, member 9 [K01064]
138131289: wingless-type MMTV integration site family, member 9 [K01064]
Pten (138139266): phosphatidylinositol-3,4,5-trisphosphate 3-phosphatase and dual-specificity protein phosphatase PTEN [K01110; EC 3.1.3.16, 3.1.3.48, 3.1.3.67]
Wnt10 (138130699): wingless-type MMTV integration site family, member 10 [K01357]
138130077: wingless-type MMTV integration site family, member 11 [K01384]
VhaSFD (138139132): V-type H+-transporting ATPase subunit H [K02144]
138133598: V-type H+-transporting ATPase subunit A [K02145; EC 7.1.2.2]
Vha55 (138126812): V-type H+-transporting ATPase subunit B [K02147]
Vha44 (138123663): V-type H+-transporting ATPase subunit C [K02148]
Vha26 (138141235): V-type H+-transporting ATPase subunit E [K02150]
Vha14-1 (138135167): V-type H+-transporting ATPase subunit F [K02151]
Vha13 (138123741): V-type H+-transporting ATPase subunit G [K02152]
138124532: V-type H+-transporting ATPase subunit G [K02152]
dsh (138128293): segment polarity protein dishevelled [K02353]
138138014: frizzled-4-like [K02354]
fz2 (138141351): frizzled 5/8 [K02375]
fz (138132356): frizzled 1/7 [K02432]
Pi3K21B (138140043): phosphoinositide-3-kinase regulatory subunit alpha/beta/delta [K02649]
138128913: classical protein kinase C alpha type [K02677; EC 2.7.11.13]
arr (138133783): low density lipoprotein receptor-related protein 5/6 [K03068]
138133761: glycogen synthase kinase 3 beta [K03083; EC 2.7.11.26]
Sos (138128377): son of sevenless [K03099]
wg (138130892): wingless-type MMTV integration site family, member 1 [K03209]
138136409: translation initiation factor 4B [K03258]
138130971: translation initiation factor 4E [K03259]
eIF4EHP (138136274): translation initiation factor 4E [K03259]
Skp2 (138126029): F-box and leucine-rich repeat protein 1 (S-phase kinase-associated protein 2) [K03875]
138126221: growth factor receptor-bound protein 2 [K04364]
drk (138138028): growth factor receptor-bound protein 2 [K04364]
Raf (138136664): B-Raf proto-oncogene serine/threonine-protein kinase [K04365; EC 2.7.11.1]
Dsor1 (138139803): mitogen-activated protein kinase kinase 1 [K04368; EC 2.7.12.2]
Lamtor3 (138135121): ragulator complex protein LAMTOR3 [K04370]
rl (138126695): mitogen-activated protein kinase 1/3 [K04371; EC 2.7.11.24]
S6kII (138134957): ribosomal protein S6 kinase alpha-1/2/3/6 [K04373; EC 2.7.11.1]
Akt (138133982): RAC serine/threonine-protein kinase [K04456; EC 2.7.11.1]
138133104: LIRP-like [K04526]
138141398: LIRP-like [K04526]
138140265: insulin-like receptor isoform X1 [K04527; EC 2.7.10.1]
138125680: ribosomal protein S6 kinase beta [K04688; EC 2.7.11.1]
138135216: insulin-like growth factor 1 [K05459]
Pdk1 (138122469): 3-phosphoinositide dependent protein kinase-1 [K06276; EC 2.7.11.1]
CD98hc (138122828): (RefSeq) amino acid transporter heavy chain SLC3A1 isoform X1 [K06519]
AMPKalpha (138123290): 5'-AMP-activated protein kinase, catalytic alpha subunit [K07198; EC 2.7.11.31]
Tor (138138822): serine/threonine-protein kinase mTOR [K07203; EC 2.7.11.1]
raptor (138138016): regulatory associated protein of mTOR [K07204]
Tsc1 (138122406): tuberous sclerosis 1 [K07206]
gig (138137762): tuberous sclerosis 2 [K07207]
138131280: Ras homolog enriched in brain [K07208]
Rheb (138140068): Ras homolog enriched in brain [K07208]
IKKbeta (138125500): inhibitor of nuclear factor kappa-B kinase subunit beta [K07209; EC 2.7.11.10]
Lkb1 (138127404): serine/threonine-protein kinase 11 [K07298; EC 2.7.11.1]
Ras85D (138134405): GTPase KRas [K07827]
Lst8 (138125228): target of rapamycin complex subunit LST8 [K08266]
rictor (138126488): rapamycin-insensitive companion of mTOR [K08267]
Atg1 (138138908): serine/threonine-protein kinase ULK2 [K08269; EC 2.7.11.1]
Stlk (138122644): STE20-related kinase adapter protein alpha [K08271]
Mo25 (138131277): calcium binding protein 39 [K08272]
BHD (138141109): folliculin [K09594]
138127029: CAP-Gly domain-containing linker protein 1 [K10421]
JhI-21 (138130563): solute carrier family 7 (L-type amino acid transporter), member 5 [K13780]
mnd (138132263): solute carrier family 7 (L-type amino acid transporter), member 5 [K13780]
gb (138135164): solute carrier family 7 (L-type amino acid transporter), member 5 [K13780]
Sec13 (138124966): protein transport protein SEC13 [K14004]
Nup44A (138123049): nucleoporin SEH1 [K14299]
138127841: solute carrier family 38 (sodium-coupled neutral amino acid transporter), member 9 [K14995]
Lpin (138123463): phosphatidate phosphatase LPIN [K15728; EC 3.1.3.4]
chico (138138035): insulin receptor substrate 1 [K16172]
RagA-B (138130583): Ras-related GTP-binding protein A/B [K16185]
RagC-D (138141198): Ras-related GTP-binding protein C/D [K16186]
TBC1d7 (138127367): TBC1 domain family member 7 [K20396]
Lamtor1 (138133029): ragulator complex protein LAMTOR1 [K20397]
Lamtor2 (138138260): ragulator complex protein LAMTOR2 [K20398]
Lamtor4 (138138389): ragulator complex protein LAMTOR4 [K20399]
138130592: folliculin-interacting protein 2 [K20401]
Tti1 (138134890): TELO2-interacting protein 1 [K20403]
Iml1 (138126552): SEA/GATOR complex protein SEA1/DEPDC5 [K20404]
Nprl2 (138138042): nitrogen permease regulator 2 [K20405]
Nprl3 (138125946): nitrogen permease regulator 3 [K20406]
mio (138126250): SEA/GATOR complex protein SEA4/MIOS [K20407]
Wdr24 (138125414): SEA/GATOR complex protein SEA2/WDR24 [K20408]
Wdr59 (138130501): SEA/GATOR complex protein SEA3/WDR59 [K20409]
Sin1 (138135487): target of rapamycin complex 2 subunit MAPKAP1/AVO1 [K20410]
